A KEGG organism pathway
Organism: Methylocystis hydrogenophila (Prokaryotes > Bacteria > Alphaproteobacteria > Methylocystis)
Projected from a reference pathway through KEGG orthologs, so not all of it need apply to this organism.

Reactions
Chorismate <=> Isochorismate (R01717, EC 5.4.4.2). Catalysed by isochorismate synthase: BN69_2718.

Name of this pathway: Biosynthesis of siderophore group nonribosomal peptides - Methylocystis hydrogenophila
KEGG pathway msc01053
Class: Metabolism > Metabolism of terpenoids and polyketides
